Organism: Oryza sativa ssp. japonica
Source: MapMan bin assignment (PLAZA 5.0)

Brassicaceae (11):
LOC4328147, LOC4328499, LOC4330076, LOC4330077, LOC4330192, LOC4331500, LOC4333284, LOC4333613, LOC4333748, LOC4347102, LOC4347816

MapMan bin: Clade-specific metabolism
Identifier: 30
Child terms with annotated genes: Clade-specific metabolism > Brassicaceae (11)
